MapMan bin: Coenzyme metabolism > tetrapyrrol biosynthesis > protoporphyrin IX formation > coproporphyrinogen III oxidase activities
Species: Eragrostis curvula
Database: MapMan bin assignment (PLAZA 5.0)
Identifier: 7.12.4.2
Parent bin: Coenzyme metabolism > tetrapyrrol biosynthesis > protoporphyrin IX formation
Child terms with annotated genes: Coenzyme metabolism > tetrapyrrol biosynthesis > protoporphyrin IX formation > coproporphyrinogen III oxidase activities > oxygen-dependent coproporphyrinogen III oxidase (HemF) (2); Coenzyme metabolism > tetrapyrrol biosynthesis > protoporphyrin IX formation > coproporphyrinogen III oxidase activities > oxygen-independent coproporphyrinogen III oxidase (HemN) (1)

Coenzyme metabolism > tetrapyrrol biosynthesis > protoporphyrin IX formation > coproporphyrinogen III oxidase activities > oxygen-dependent coproporphyrinogen III oxidase (HemF) (2):
EJB05_09749, EJB05_39347

Coenzyme metabolism > tetrapyrrol biosynthesis > protoporphyrin IX formation > coproporphyrinogen III oxidase activities > oxygen-independent coproporphyrinogen III oxidase (HemN) (1):
EJB05_03179
